AGORA2 Enterococcus avium ATCC 14025: Exchange/demand reaction
Organism: Enterococcus avium ATCC 14025
169 reactions and 120 genes.

1. Demand for ATP, Cytosolic
   ATP + H2O → ADP + H+ + phosphate  (cytosol)
   MetaNetX MNXR892

2. DNA replication
   → DNA replication  (cytosol)
   Genes: g.29873.CDS.4319 and g.29873.CDS.3199 and g.29873.CDS.745 and g.29873.CDS.3746 and g.29873.CDS.2611 and g.29873.CDS.4096 and g.29873.CDS.916 and g.29873.CDS.2552 and g.29873.CDS.3135 and g.29873.CDS.517 and g.29873.CDS.4571 and g.29873.CDS.28 and g.29873.CDS.4204 and unknown gene and g.29873.CDS.4134 and g.29873.CDS.4569 and g.29873.CDS.843 and g.29873.CDS.394 and g.29873.CDS.256 and (g.29873.CDS.4419 or g.29873.CDS.1384) and (g.29873.CDS.2451 or g.29873.CDS.2747) and g.29873.CDS.3264 and g.29873.CDS.4547

3. Protein biosynthesis
   → Protein biosynthesis  (cytosol)
   Genes: g.29873.CDS.186 and g.29873.CDS.448 and g.29873.CDS.4283 and g.29873.CDS.4173 and g.29873.CDS.4454 and g.29873.CDS.3663 and g.29873.CDS.672 and g.29873.CDS.673 and g.29873.CDS.734 and g.29873.CDS.775 and g.29873.CDS.459 and g.29873.CDS.236 and g.29873.CDS.70 and g.29873.CDS.815 and g.29873.CDS.2566 and g.29873.CDS.297 and g.29873.CDS.2389 and g.29873.CDS.633 and g.29873.CDS.589 and g.29873.CDS.2030 and g.29873.CDS.704 and g.29873.CDS.641 and g.29873.CDS.30 and g.29873.CDS.428 and g.29873.CDS.3085 and g.29873.CDS.3575 and g.29873.CDS.3189 and g.29873.CDS.19 and g.29873.CDS.3454 and g.29873.CDS.624 and g.29873.CDS.3047 and g.29873.CDS.3852 and g.29873.CDS.435 and g.29873.CDS.410 and g.29873.CDS.310 and (g.29873.CDS.3465 or g.29873.CDS.2575 or g.29873.CDS.2698) and g.29873.CDS.298 and g.29873.CDS.280 and g.29873.CDS.2660 and g.29873.CDS.3087 and g.29873.CDS.3906 and g.29873.CDS.3657 and g.29873.CDS.195 and g.29873.CDS.2878 and (g.29873.CDS.2939 or g.29873.CDS.2127) and g.29873.CDS.3814 and g.29873.CDS.2472 and g.29873.CDS.4295 and g.29873.CDS.3808 and g.29873.CDS.478 and (g.29873.CDS.383 or g.29873.CDS.4183) and g.29873.CDS.3066 and g.29873.CDS.41 and g.29873.CDS.769 and g.29873.CDS.2825 and g.29873.CDS.526 and unknown gene and g.29873.CDS.4154 and g.29873.CDS.1996 and g.29873.CDS.4018 and g.29873.CDS.321 and g.29873.CDS.528 and g.29873.CDS.2977 and (g.29873.CDS.417 or g.29873.CDS.3263) and g.29873.CDS.2392 and g.29873.CDS.261 and g.29873.CDS.3708 and g.29873.CDS.3277 and g.29873.CDS.3055 and (g.29873.CDS.2409 or g.29873.CDS.2249) and g.29873.CDS.447 and g.29873.CDS.2982 and g.29873.CDS.2410 and g.29873.CDS.3669 and g.29873.CDS.4479 and g.29873.CDS.658 and g.29873.CDS.457

4. RNA transcription
   → RNA transcription  (cytosol)
   Genes: g.29873.CDS.4111 and (g.29873.CDS.4563 or g.29873.CDS.1736) and g.29873.CDS.4460 and unknown gene and g.29873.CDS.2417 and g.29873.CDS.3271 and g.29873.CDS.542 and g.29873.CDS.4401 and g.29873.CDS.398 and g.29873.CDS.2399 and g.29873.CDS.193 and g.29873.CDS.2439 and (g.29873.CDS.1316 or g.29873.CDS.2286)

Boundary reactions, cytosol, leaves the system: 5-Methylthio-D-ribose; Hydroquinone; Sodium; L-homocysteine; teichuronic acid (GlcA + GalNac, 45 repeating unit).

Boundary reactions, cytosol, both ways: 4,5-dihydroxy-2,3-pentanedione; Produced biomass; Peptidoglycan polymer (n-1 subunits).

Boundary reactions, extracellular space, both ways: 1,2-Diacyl-sn-glycerol (dioctadecanoyl, n-C18:0); (S)-propane-1,2-diol; 1,5-Diaminopentane; 4-Aminobutanoate; trans-4-hydroxy-L-proline; 7-Aminoclonazepam; chenodeoxycholate; L-arabinitol; Acetate; Acetaldehyde; N-acetyl-D-glucosamine; (R)-Acetoin; Adenosine; D-alanine; L-alanine; L-alanyl-L-aspartate; L-alanyl-L-glutamine; L-alanyl-L-glutamate; L-alanylglycine; L-alanyl-L-histidine; L-alanyl-L-leucine; L-alanyl-L-threonine; Allantoin; 7-Amino Nitrozepam; L-arabinose; Arbutin; L-arginine; Arsenobetaine; Biotin; calcium(2+); Cadmium; cellobiose; L-cysteinylglycine; Chloramphenicol; Choline; Cholate; Choline sulfate; Chloride; Carbon dioxide; Co2+; L-Carnitine; cytosine; crotonobetaine; Cu2+; Cytidine; Clonazepam; 2-deoxyadenosine; Deoxycytidine; Gemcitabine; 2,2-Difluorodeoxyuridine; glycochenodeoxycholate; Deoxyguanosine; 1,4-Dihydroxy-2-naphthoate; Deoxyinosine; 2-deoxy-D-ribose; Deoxyuridine; Ethanolamine; Ethanol; Fe2+; Fe3+; Ferrichrome; Folate; Formate; D-Fructose; D-Galactose; galactitol; D-Glucosamine; gamma-butyrobetaine; glycolaldehyde; glycocholate; D-glucose; L-glutamine; L-glutamate; Glycine; Glycyl-L-asparagine; Glycyl-L-aspartate; glycine betaine; Glycerol; Gly-Cys; Glycyl-L-glutamine; Glycyl-L-glutamate; Glycylleucine; Glycyl-L-methionine; Glycylphenylalanine; Glycylproline; Glycyl-L-tyrosine; Guanine; proton; Water; Hg2+; Hypoxanthine; L-isoleucine; Inosine; potassium; D-lactate; L-lactate; Lactulose; Lactose; L-leucine; L-Lyxose; L-malate; Maltose; Maltohexaose; maltotriose; D-Mannose; D-Methionine; L-methionine; L-methionyl-L-alanine; L-Methionine Sulfoxide; magnesium; Mn2+; D-Mannitol; Menaquinone 8; Sodium; Nicotinate; Nitrosochloramphenicol; Ammonium; Nitrite; Nitrazepam, Benzalin, Neozepam; O2; Ornithine; Lead; L-phenylalanine; Protoheme; hydrogenphosphate; (R)-Pantothenate; L-proline; Putrescine; Pyridoxamine; Pyridoxal; Pyridoxine; Pyruvate; Ubiquinone-8; D-ribose; Riboflavin; L-Rhamnose; Salicin; D-glucitol; D-serine; L-serine; Siroheme; sulfate; Spermidine; Sucrose; Taurine; taurocholate; taurochenodeoxycholate; Thiamin; Thymidine; trimethylamine.

Boundary reactions, extracellular space, both ways: Trehalose; uracil; Uridine; L-valine; Xanthine; aldehydo-D-xylose; Zinc.